N(7)-methylguanine-tRNA biosynthesis in Austrofundulus limnaeus

Class: tRNA modification. Proteins placed by automatic annotation (unreviewed entries).

Member: tRNA (guanine(46)-N(7))-methyltransferase (EC 2.1.1.33). Genes: LOC106518082 (A0A2I4BA45), LOC106536017 (A0A2I4D8R7)
  guanosine(46) in tRNA + S-adenosyl-L-methionine = N(7)-methylguanosine(46) in tRNA + S-adenosyl-L-homocysteine [RHEA:42708]
Other members. Genes: wdr4 (A0A2I4D6R9)
